Organism: Cedecea neteri. Proteins placed by automatic annotation (unreviewed entries).

Member: aconitate hydratase (EC 4.2.1.3); 2-methylisocitrate dehydratase (EC 4.2.1.99). Genes: JT31_08655 (A0A089PWE2)
  citrate = D-threo-isocitrate [RHEA:10336]
  (2S,3R)-3-hydroxybutane-1,2,3-tricarboxylate = 2-methyl-cis-aconitate + H2O [RHEA:17941]

Pathway: propanoate degradation (organic acid metabolism) in Cedecea neteri.
